Protein biosynthesis > ribosome biogenesis > rRNA biosynthesis > post-transcriptional rRNA modification > methylation > rRNA adenosine dimethylase (DIM1B)
Cucumis sativus, MapMan bin assignment (MapMan store resource 536)

Identifier: 17.1.1.2.1.2
Parent bin: Protein biosynthesis > ribosome biogenesis > rRNA biosynthesis > post-transcriptional rRNA modification > methylation

Genes assigned to this bin (1):
- csav3_6g046750
